Riboflavin biosynthesis in Rhodopseudomonas rhenobacensis

Class: Cofactor biosynthesis. Proteins placed by automatic annotation (unreviewed entries).

Sub-pathway: 2-hydroxy-3-oxobutyl phosphate from D-ribulose 5-phosphate
Step 1 of 1: 3,4-dihydroxy-2-butanone-4-phosphate synthase (EC 4.1.99.12). Genes: HNR60_001565 (A0A7W8DYG5)
  D-ribulose 5-phosphate = (2S)-2-hydroxy-3-oxobutyl phosphate + formate + H(+) [RHEA:18457]

Sub-pathway: 5-amino-6-(D-ribitylamino)uracil from GTP
Step 2 of 4: diaminohydroxyphosphoribosylaminopyrimidine deaminase (EC 3.5.4.26); 5-amino-6-(5-phosphoribosylamino)uracil reductase (EC 1.1.1.193). Genes: HNR60_000438 (A0A7W7Z0I3)
  2,5-diamino-6-hydroxy-4-(5-phosphoribosylamino)-pyrimidine + H2O + H(+) = 5-amino-6-(5-phospho-D-ribosylamino)uracil + NH4(+) [RHEA:21868]
  5-amino-6-(5-phospho-D-ribitylamino)uracil + NADP(+) = 5-amino-6-(5-phospho-D-ribosylamino)uracil + NADPH + H(+) [RHEA:17845]

Sub-pathway: riboflavin from 2-hydroxy-3-oxobutyl phosphate and 5-amino-6-(D-ribitylamino)uracil
Step 1 of 2: 6,7-dimethyl-8-ribityllumazine synthase (EC 2.5.1.78). Genes: ribH (HNR60_000440, A0A7W7Z0S0), ribH (HNR60_004810, A0A7W7Z8T4)
  (2S)-2-hydroxy-3-oxobutyl phosphate + 5-amino-6-(D-ribitylamino)uracil = 6,7-dimethyl-8-(1-D-ribityl)lumazine + phosphate + 2 H2O + H(+) [RHEA:26152]
